Organism: Oceanomicrobium pacificus. Proteins placed by automatic annotation (unreviewed entries).

Other members. Genes: lspA (GSH16_03745, A0A6B0TS38)

Pathway: lipoprotein biosynthesis (signal peptide cleavage) (protein modification) in Oceanomicrobium pacificus.
